Glycogen biosynthesis in Pseudoselenomonas caprae

Class: Glycan biosynthesis. Proteins placed by automatic annotation (unreviewed entries).

Member: glucose-1-phosphate adenylyltransferase (EC 2.7.7.27). Genes: glgC (FZ041_01110, A0A5D6WTU0)
  alpha-D-glucose 1-phosphate + ATP + H(+) = ADP-alpha-D-glucose + diphosphate [RHEA:12120]
Member: starch synthase (EC 2.4.1.21). Genes: glgA (FZ041_01130, A0A5D6WU58)
  [(1->4)-alpha-D-glucosyl](n) + ADP-alpha-D-glucose = [(1->4)-alpha-D-glucosyl](n+1) + ADP + H(+) [RHEA:18189]
Other members. Genes: glgB (FZ041_01125, A0A5D6WUR2)
